One subsystem of EMBL GEMs Lactobacillus ozensis DSM 23829 JCM 17196, a genome-scale metabolic model of Lactobacillus ozensis DSM 23829 JCM 17196: 11 reactions and 8 genes.
The model file names no subsystems; reactions are grouped by the subsystem or pathway that their identifiers have in BiGG, VMH, KEGG or MetaCyc, so a group may be only a fragment of its pathway.

1. 3-deoxy-D-arabino-heptulosonate 7-phosphate synthetase, EC 2.5.1.54
   D-Erythrose 4-phosphate + H2O + Phosphoenolpyruvate → 2-Dehydro-3-deoxy-D-arabino-heptonate 7-phosphate + Phosphate  (cytosol)

2. 3-dehydroquinate synthase, EC 4.2.3.4
   2-Dehydro-3-deoxy-D-arabino-heptonate 7-phosphate → 3-Dehydroquinate + Phosphate  (cytosol)

3. 3-dehydroquinate dehydratase, irreversible, EC 4.2.1.10
   3-Dehydroquinate → 3-Dehydroshikimate + H2O  (cytosol)
   Genes: WP_054658525.1

4. Shikimate dehydrogenase, EC 1.1.1.282
   3-Dehydroshikimate + H+ + NADPH ⇌ NADP+ + Shikimate  (cytosol)
   Genes: WP_056967155.1

5. Shikimate kinase, EC 2.7.1.71
   ATP + Shikimate → ADP + H+ + Shikimate 5-phosphate  (cytosol)
   Genes: WP_056967075.1

6. 3-phosphoshikimate 1-carboxyvinyltransferase, EC 2.5.1.19
   Phosphoenolpyruvate + Shikimate 5-phosphate ⇌ 5-O-(1-Carboxyvinyl)-3-phosphoshikimate + Phosphate  (cytosol)
   Genes: WP_056967077.1

7. Chorismate synthase, EC 4.2.3.5
   5-O-(1-Carboxyvinyl)-3-phosphoshikimate → Chorismate + Phosphate  (cytosol)
   Genes: WP_054658531.1

8. Chorismate mutase, EC 5.4.99.5
   Chorismate → Prephenate  (cytosol)
   Genes: WP_054658195.1

9. Prephenate dehydrogenase, EC 1.3.1.12
   NAD+ + Prephenate → 3-(4-Hydroxyphenyl)pyruvate + CO2 + NADH  (cytosol)
   Genes: WP_054658533.1

10. Tyrosine transaminase, EC 2.6.1.1, 2.6.1.5, 2.6.1.57
   2-Oxoglutarate + L-Tyrosine ⇌ 3-(4-Hydroxyphenyl)pyruvate + L-Glutamate  (cytosol)

11. Indole 3 pyruvate decarboxylase, EC 4.1.1.74
   H+ + Indolepyruvate ⇌ CO2 + Indole 3 acetaldehyde  (cytosol)
   Genes: WP_054658057.1

Genes: WP_054658195.1, WP_054658531.1, WP_054658525.1, WP_054658057.1, WP_054658533.1, WP_056967077.1, WP_056967155.1, WP_056967075.1

Subsystem: Tyrosine, Tryptophan, and Phenylalanine Metabolism